Nitrotoluene degradation - Shigella sp. PAMC 28760
KEGG pathway shq00633
Organism: Shigella sp. PAMC 28760 (Prokaryotes > Bacteria > Enterobacteria > Shigella)
Projected from a reference pathway through KEGG orthologs, so not all of it need apply to this organism.
Class: Metabolism > Xenobiotics biodegradation and metabolism

Reactions
- Trinitrotoluene => 4-Hydroxylamino-2,6-dinitrotoluene. Trinitrotoluene + 2 NADPH + 2 H+ <=> 4-Hydroxylamino-2,6-dinitrotoluene + 2 NADP+ + H2O (R08014, EC 1.-.-.-). Catalysed by nitroreductase: A0259_08345; nitroreductase / dihydropteridine reductase: A0259_06540; N-ethylmaleimide reductase: A0259_12285.
- 2,4-Diamino-6-nitrotoluene <=> 2,4-Diamino-6-hydroxylaminotoluene (R08034, EC 1.12.99.6). Catalysed by hydrogenase large subunit: A0259_08985, A0259_18710; hydrogenase small subunit: A0259_08980, A0259_18725.
- Trinitrotoluene => 4-Hydroxylamino-2,6-dinitrotoluene. Trinitrotoluene + 2 NADH + 2 H+ <=> 4-Hydroxylamino-2,6-dinitrotoluene + 2 NAD+ + H2O (R08017, EC 1.-.-.-). Catalysed by nitroreductase: A0259_08345; nitroreductase / dihydropteridine reductase: A0259_06540; N-ethylmaleimide reductase: A0259_12285.
- Trinitrotoluene => 2-Hydroxylamino-4,6-dinitrotoluene. Trinitrotoluene + 2 NADH + 2 H+ <=> 2-Hydroxylamino-4,6-dinitrotoluene + 2 NAD+ + H2O (R08042, EC 1.-.-.-). Catalysed by nitroreductase: A0259_08345; nitroreductase / dihydropteridine reductase: A0259_06540; N-ethylmaleimide reductase: A0259_12285.
